Taurine and hypotaurine metabolism - Cognatishimia activa
KEGG pathway cact00430
Organism: Cognatishimia activa (Prokaryotes > Bacteria > Alphaproteobacteria > Cognatishimia)
Derived from the reference map by orthology, which does not show that the pathway is active here.
Only part of this genome's gene assignments is listed here.
Class: Metabolism > Metabolism of other amino acids

Reactions:
* Acetyl-CoA <=> Acetyl phosphate. Acetyl-CoA + Orthophosphate <=> CoA + Acetyl phosphate (R00230, EC 2.3.1.8). Catalysed by phosphate acetyltransferase: pta (HZ995_05025).
* Sulfoacetaldehyde => Acetyl phosphate + Sulfite. Sulfoacetaldehyde + Orthophosphate <=> Acetyl phosphate + Sulfite (R05651, EC 2.3.3.15). Catalysed by sulfoacetaldehyde acetyltransferase: xsc (HZ995_05015).
* Taurine => 5-L-Glutamyl-taurine. (5-L-Glutamyl)-peptide + Taurine <=> Peptide + 5-L-Glutamyl-taurine (R01687, EC 2.3.2.2). Catalysed by gamma-glutamyltranspeptidase / glutathione hydrolase: ggt (HZ995_07375).
* Taurine + Pyruvate <=> Sulfoacetaldehyde + L-Alanine (R05652, EC 2.6.1.77). Catalysed by taurine-pyruvate aminotransferase: HZ995_05005.
* L-Alanine <=> Pyruvate. L-Alanine + NAD+ + H2O <=> Pyruvate + Ammonia + NADH + H+ (R00396, EC 1.4.1.1). Catalysed by alanine dehydrogenase: ald (HZ995_04220).
